L-methionine biosynthesis via salvage pathway in Enterovibrio coralii

Class: Amino-acid biosynthesis. Proteins placed by automatic annotation (unreviewed entries).

Sub-pathway: S-methyl-5-thio-alpha-D-ribose 1-phosphate from S-methyl-5'-thioadenosine (hydrolase route)
Step 1 of 2: adenosylhomocysteine nucleosidase (EC 3.2.2.9); methylthioadenosine nucleosidase (EC 3.2.2.16). Genes: mtnN (ATN88_15200, A0A135I2F6)
  S-methyl-5'-thioadenosine + H2O = 5-(methylsulfanyl)-D-ribose + adenine [RHEA:13617]
  S-adenosyl-L-homocysteine + H2O = S-(5-deoxy-D-ribos-5-yl)-L-homocysteine + adenine [RHEA:17805]
  5'-deoxyadenosine + H2O = 5-deoxy-D-ribose + adenine [RHEA:29859]
